Pathway: Porphyrin metabolism - Planctopirus limnophila
KEGG pathway plm00860
Organism: Planctopirus limnophila (Prokaryotes > Bacteria > Planctomycetota > Planctopirus)
Genes are placed on KEGG's reference pathway by orthology. The organism may not use every step.
Class: Metabolism > Metabolism of cofactors and vitamins

Heme biosynthesis, bacteria, glutamyl-tRNA => coproporphyrin III => heme (module M00926, complete in this genome)
Step 1: L-Glutamyl-tRNA(Glu) => (S)-4-Amino-5-oxopentanoate. L-Glutamyl-tRNA(Glu) + NADPH + H+ <=> (S)-4-Amino-5-oxopentanoate + tRNA(Glu) + NADP+ (R04109, EC 1.2.1.70). Catalysed by glutamyl-tRNA reductase: Plim_1296.
Step 2: (S)-4-Amino-5-oxopentanoate => 5-Aminolevulinate. 5-Aminolevulinate <=> (S)-4-Amino-5-oxopentanoate (R02272, EC 5.4.3.8). Catalysed by glutamate-1-semialdehyde 2,1-aminomutase: Plim_2747.
Step 3: 5-Aminolevulinate => Porphobilinogen. 2 5-Aminolevulinate <=> Porphobilinogen + 2 H2O (R00036, EC 4.2.1.24). Catalysed by porphobilinogen synthase: Plim_1546.
Step 4: Porphobilinogen => Hydroxymethylbilane. 4 Porphobilinogen + H2O <=> Hydroxymethylbilane + 4 Ammonia (R00084, EC 2.5.1.61). Catalysed by hydroxymethylbilane synthase: Plim_3202.
Step 5: Hydroxymethylbilane => Uroporphyrinogen III. Hydroxymethylbilane <=> Uroporphyrinogen III + H2O (R03165, EC 4.2.1.75). Catalysed by uroporphyrinogen-III synthase: Plim_2288; uroporphyrinogen III methyltransferase / synthase: Plim_1555.
Step 6: Uroporphyrinogen III => Coproporphyrinogen III. Uroporphyrinogen III <=> Coproporphyrinogen III + 4 CO2 (R03197, EC 4.1.1.37). Catalysed by uroporphyrinogen decarboxylase: Plim_2287.
Step 7: Coproporphyrinogen III => Coproporphyrin III. Coproporphyrinogen III + 3 Oxygen <=> Coproporphyrin III + 3 Hydrogen peroxide (R04178, EC 1.3.3.15). Catalysed by protoporphyrinogen/coproporphyrinogen III oxidase: Plim_2286.
Step 8: Coproporphyrin III => Fe-coproporphyrin III. Fe-coproporphyrin III + 2 H+ <=> Coproporphyrin III + Fe2+ (R11329, EC 4.99.1.9). Catalysed by protoporphyrin/coproporphyrin ferrochelatase: Plim_1905.
Step 9: Fe-coproporphyrin III => Heme. Fe-coproporphyrin III + 2 Hydrogen peroxide <=> Heme + 2 CO2 + 4 H2O (R11522, EC 1.3.98.5). Catalysed by hydrogen peroxide-dependent heme synthase: Plim_3790.

Heme biosynthesis, plants and bacteria, glutamate => heme (module M00121, partly present)
Step 1: L-Glutamate => L-Glutamyl-tRNA(Glu). tRNA(Glu) + L-Glutamate + ATP <=> L-Glutamyl-tRNA(Glu) + Diphosphate + AMP (R05578, EC 6.1.1.17). Catalysed by glutamyl-tRNA synthetase: Plim_2659, Plim_3343.
Step 2: L-Glutamyl-tRNA(Glu) => (S)-4-Amino-5-oxopentanoate. Reaction R04109 (Plim_1296), as in step 1 of module M00926.
Step 3: (S)-4-Amino-5-oxopentanoate => 5-Aminolevulinate. Reaction R02272 (Plim_2747), as in step 2 of module M00926.
Step 4: 5-Aminolevulinate => Porphobilinogen. Reaction R00036 (Plim_1546), as in step 3 of module M00926.
Step 5: Porphobilinogen => Hydroxymethylbilane. Reaction R00084 (Plim_3202), as in step 4 of module M00926.
Step 6: Hydroxymethylbilane => Uroporphyrinogen III. Reaction R03165 (Plim_2288, Plim_1555), as in step 5 of module M00926.
Step 7: Uroporphyrinogen III => Coproporphyrinogen III. Reaction R03197 (Plim_2287), as in step 6 of module M00926.
Step 8: Coproporphyrinogen III => Protoporphyrinogen IX. Reaction R03220 or R06895. No gene is listed for this step.
Step 9: Protoporphyrinogen IX => Protoporphyrin. Protoporphyrinogen IX + 3 Oxygen <=> Protoporphyrin + 3 Hydrogen peroxide (R03222, EC 1.3.3.4). Catalysed by protoporphyrinogen/coproporphyrinogen III oxidase: Plim_2286.
Step 10: Protoporphyrin => Heme. Protoporphyrin + Fe2+ <=> Heme + 2 H+ (R00310, EC 4.98.1.1). Catalysed by protoporphyrin/coproporphyrin ferrochelatase: Plim_1905.

Siroheme biosynthesis, glutamyl-tRNA => siroheme (module M00846, partly present)
Step 1: L-Glutamyl-tRNA(Glu) => (S)-4-Amino-5-oxopentanoate. Reaction R04109 (Plim_1296), as in step 1 of module M00926.
Step 2: (S)-4-Amino-5-oxopentanoate => 5-Aminolevulinate. Reaction R02272 (Plim_2747), as in step 2 of module M00926.
Step 3: 5-Aminolevulinate => Porphobilinogen. Reaction R00036 (Plim_1546), as in step 3 of module M00926.
Step 4: Porphobilinogen => Hydroxymethylbilane. Reaction R00084 (Plim_3202), as in step 4 of module M00926.
Step 5: Hydroxymethylbilane => Uroporphyrinogen III. Reaction R03165 (Plim_2288, Plim_1555), as in step 5 of module M00926.
Step 6: Uroporphyrinogen III => Precorrin 2. 2 S-Adenosyl-L-methionine + Uroporphyrinogen III <=> 2 S-Adenosyl-L-homocysteine + Precorrin 2 (R03194, EC 2.1.1.107). Catalysed by uroporphyrinogen III methyltransferase / synthase: Plim_1555.
Step 7: Precorrin 2 => Sirohydrochlorin. Reaction R03947. No gene is listed for this step.
Step 8: Sirohydrochlorin => Siroheme. Siroheme + 2 H+ <=> Fe2+ + Sirohydrochlorin (R02864, EC 4.99.1.4). Catalysed by sirohydrochlorin ferrochelatase: Plim_2903.

Further reactions
  Cob(II)yrinate a,c diamide => Adenosyl cobyrinate a,c diamide. 2 ATP + 2 Cob(II)yrinate a,c diamide + [Reduced NADPH---hemoprotein reductase] <=> 2 Triphosphate + 2 Adenosyl cobyrinate a,c diamide + [Oxidized NADPH---hemoprotein reductase] (R12184, EC 2.5.1.17). Catalysed by cob(I)alamin adenosyltransferase: Plim_3905.
  Dimethylbenzimidazole => N1-(5-Phospho-alpha-D-ribosyl)-5,6-dimethylbenzimidazole. Nicotinate D-ribonucleotide + Dimethylbenzimidazole <=> Nicotinate + N1-(5-Phospho-alpha-D-ribosyl)-5,6-dimethylbenzimidazole + H+ (R04148, EC 2.4.2.21). Catalysed by nicotinate-nucleotide--dimethylbenzimidazole phosphoribosyltransferase: Plim_1023.
  Adenosine-GDP-cobinamide + alpha-Ribazole => Cobamide coenzyme. Cobamide coenzyme + GMP <=> Adenosine-GDP-cobinamide + alpha-Ribazole (R05223, EC 2.7.8.26). Catalysed by adenosylcobinamide-GDP ribazoletransferase: Plim_1024.
  Cob(I)yrinate a,c diamide => Adenosyl cobyrinate a,c diamide. Cob(I)yrinate a,c diamide + ATP <=> Adenosyl cobyrinate a,c diamide + Triphosphate (R05220, EC 2.5.1.17). Catalysed by cob(I)alamin adenosyltransferase: Plim_3905.
  Uroporphyrinogen I => Coproporphyrinogen I. Uroporphyrinogen I <=> Coproporphyrinogen I + 4 CO2 (R04972, EC 4.1.1.37). Catalysed by uroporphyrinogen decarboxylase: Plim_2287.
  Protoporphyrin => Magnesium protoporphyrin. ATP + Protoporphyrin + Magnesium cation + H2O <=> ADP + Orthophosphate + Magnesium protoporphyrin + 2 H+ (R03877, EC 6.6.1.1). Catalysed by magnesium chelatase subunit I: Plim_1164.
  Fe2+ => Fe3+. Oxygen + 4 Fe2+ + 4 H+ <=> 4 Fe3+ + 2 H2O (R00078, EC 1.16.3.1). Catalysed by bacterioferritin: Plim_3758.
  Heme => Heme O. Heme + H2O + trans,trans-Farnesyl diphosphate <=> Heme O + Diphosphate (R07411, EC 2.5.1.141). Catalysed by heme o synthase: Plim_2955.
  Heme O => Heme A. Heme O + H2O + 2 Acceptor <=> Heme A + 2 Reduced acceptor (R07412, EC 1.17.99.9). Catalysed by heme a synthase: Plim_2956.
  Cob(I)alamin => Cobamide coenzyme. ATP + Cob(I)alamin <=> Triphosphate + Cobamide coenzyme (R01492, EC 2.5.1.17). Catalysed by cob(I)alamin adenosyltransferase: Plim_3905.
  Cobinamide => Adenosyl cobinamide. ATP + Cobinamide <=> Triphosphate + Adenosyl cobinamide (R07268, EC 2.5.1.17). Catalysed by cob(I)alamin adenosyltransferase: Plim_3905.

Modules complete in this genome
  Heme biosynthesis, bacteria, glutamyl-tRNA => coproporphyrin III => heme (M00926)
